L-tryptophan biosynthesis in Penicillium decumbens

Class: Amino-acid biosynthesis. Proteins placed by automatic annotation (unreviewed entries).

Sub-pathway: L-tryptophan from chorismate
Step 5 of 5: tryptophan synthase (EC 4.2.1.20). Genes: PENDEC_c037G02927 (A0A1V6NS52), PENDEC_c018G00519 (A0A1V6P786), PENDEC_c008G05999 (A0A1V6PE09)
  (1S,2R)-1-C-(indol-3-yl)glycerol 3-phosphate + L-serine = D-glyceraldehyde 3-phosphate + L-tryptophan + H2O [RHEA:10532]

Not placed at a step:
Other members. Genes: PENDEC_c010G06288 (A0A1V6PCF3)
